One subsystem of EMBL GEMs Clostridium merdae Marseille P2953, a genome-scale metabolic model of Clostridium merdae Marseille P2953: 6 reactions and 7 genes.
The model file names no subsystems; reactions are grouped by the subsystem or pathway that their identifiers have in BiGG, VMH, KEGG or MetaCyc, so a group may be only a fragment of its pathway.

reaction | equation | compartment | EC | gene rule | PMID
L-alanine dehydrogenase | L-Alanine + H2O + NAD+ -> H+ + NADH + Ammonium + Pyruvate | cytosol | 1.4.1.1 | WP_085832069.1 | -
Carboxyspermidine dehydrogenase | L-Aspartate 4-semialdehyde + H+ + NADPH + Putrescine -> H2O + NADP+ + Carboxyspermidine | cytosol | 1.5.1.43 | WP_085833205.1 | -
Carboxynorspermidine decarboxylase | H+ + Carboxyspermidine -> CO2 + Spermidine | cytosol | 4.1.1.96 | WP_085834316.1 | -
LL-diaminopimelate aminotransferase | LL-2,6-Diaminoheptanedioate + 2-Oxoglutarate -> L-Glutamate + H+ + H2O + 2,3,4,5-Tetrahydrodipicolinate | cytosol | 2.6.1.83 | WP_085832267.1 | -
Ornithine transacetylase | N2-Acetyl-L-ornithine + L-Glutamate <-> N-Acetyl-L-glutamate + Ornithine | cytosol | 2.3.1.35 | WP_085832687.1 | -
Pyridoxal-5-phosphate synthase | Glyceraldehyde 3-phosphate + L-Glutamine + Alpha-D-Ribose 5-phosphate -> L-Glutamate + H+ + 3 H2O + Phosphate + Pyridoxal 5'-phosphate | cytosol | - | WP_085833697.1 and WP_085833698.1 | -

Subsystem: Amino Acid Metabolism